DNA replication in Pukyongiella litopenaei

Class: Genetic information processing. Proteins placed by automatic annotation (unreviewed entries).

Member: ribonucleoside-diphosphate reductase (EC 1.17.4.1). Genes: nrdF (C6Y53_17255, A0A2S0MTQ5), nrdE (C6Y53_17260, A0A2S0MU02)
  a 2'-deoxyribonucleoside 5'-diphosphate + [thioredoxin]-disulfide + H2O = a ribonucleoside 5'-diphosphate + [thioredoxin]-dithiol [RHEA:23252]
